Staphylococcus aureus O11

Carbohydrate-active enzymes of this genome, by CAZy family (locus or protein name [GenBank protein]).
Taxonomy ID: 948561
Lineage: cellular organisms; Bacteria; Bacillati; Bacillota; Bacilli; Caryophanales; Staphylococcaceae; Staphylococcus; Staphylococcus aureus
Glycoside Hydrolases (GH) in 14 proteins; GlycosylTransferases (GT) in 21 proteins; Polysaccharide Lyases (PL) in 1 proteins; Carbohydrate Esterases (CE) in 2 proteins; Carbohydrate-Binding Modules (CBM) in 6 proteins

GH1 (2): SaO11_00212 (BglA) [ATV03038.1]; SaO11_01993 (LacG) [ATV04819.1]
GH13 (2): SaO11_00455 [ATV03281.1]; SaO11_01376 (MalA) [ATV04202.1]
GH32 (1): SaO11_01851 (ScrB) [ATV04677.1]
GH73 (4): SaO11_00938 (AtL) [ATV03764.1]; SaO11_02422 [ATV05248.1]; SaO11_01622 [ATV04448.1]; SaO11_02105 (Atl_2) [ATV04931.1]
GH170 (1): SaO11_00144 [ATV02970.1]
GHnc (4): SaO11_00311 [ATV03137.1]; SaO11_01712 (YqbO) [ATV04538.1]; SaO11_02347 (IsaA) [ATV05173.1]; SaO11_01904 (SceD) [ATV04730.1]
GT2 (5): SaO11_02341 (CrtQ) [ATV05167.1]; SaO11_00681 [ATV03507.1]; SaO11_02443 (IcaA) [ATV05269.1]; SaO11_00620 (fragment) [ATV03446.1]; SaO11_00203 [ATV03029.1]
GT4 (7): SaO11_00116 (CapL) [ATV02942.1]; SaO11_00089 [ATV02915.1]; SaO11_00541 [ATV03367.1]; SaO11_00542 [ATV03368.1]; SaO11_01333 (PimB) [ATV04159.1]; SaO11_02426 (GftA) [ATV05252.1]; SaO11_00922 (fragment) [ATV03748.1]
GT8 (1): SaO11_02425 (Gtf2) (fragment) [ATV05251.1]
GT26 (1): SaO11_00616 (TagA) [ATV03442.1]
GT28 (2): SaO11_01298 (MurG) [ATV04124.1]; SaO11_00904 (Ugtp_2) [ATV03730.1]
GT51 (3): SaO11_01326 (Pbp2) [ATV04152.1]; SaO11_01695 [ATV04521.1]; SaO11_01580 [ATV04406.1]
GT119 (2): SaO11_00996 [ATV03822.1]; SaO11_01893 [ATV04719.1]
PL8 (1): SaO11_02005 (HysA) [ATV04831.1]
CE4 (1): SaO11_02445 (IcaB) (fragment) [ATV05271.1]
CE9 (1): SaO11_00678 [ATV03504.1]
CBM50 (4): SaO11_01131 (LytN) [ATV03957.1]; SaO11_00730 [ATV03556.1]; SaO11_01353 (EbpS) [ATV04179.1]; SaO11_00070 (SpA) [ATV02896.1]
CBM50+CBM50 (1): SaO11_00644 [ATV03470.1]
CBM50+CBM50+CBM50 (1): SaO11_00445 (Sle1) [ATV03271.1]